EMBL GEMs Bibersteinia trehalosi USDA ARS USMARC 192: Transport, extracellular
Organism: Bibersteinia trehalosi USDA ARS USMARC 192
46 reactions and 34 genes.
The model file names no subsystems; reactions are grouped by the subsystem or pathway that their identifiers have in BiGG, VMH, KEGG or MetaCyc, so a group may be only a fragment of its pathway.

1. Acetoacetate transport via proton symport
   Acetoacetate [extracellular space] + H+ [extracellular space] ⇌ Acetoacetate [cytosol] + H+ [cytosol]
   Genes: WP_015432281.1

2. Acetaldehyde reversible transport
   Acetaldehyde [extracellular space] ⇌ Acetaldehyde [cytosol]
   Genes: none (spontaneous)

3. N-acetyl-D-mannosamine transport via PTS
   Phosphoenolpyruvate [cytosol] + N-Acetyl-D-mannosamine [extracellular space] → N-Acetyl-D-mannosamine 6-phosphate [cytosol] + Pyruvate [cytosol]
   Genes: WP_015433360.1 and WP_015433361.1 and WP_015433383.1 and WP_015433384.1 and WP_025328913.1

4. N-acetylneuraminate proton symport
   N-Acetylneuraminate [extracellular space] + H+ [extracellular space] → N-Acetylneuraminate [cytosol] + H+ [cytosol]

5. L alanine reversible transport via proton symport
   L-Alanine [extracellular space] + H+ [extracellular space] ⇌ L-Alanine [cytosol] + H+ [cytosol]
   Genes: WP_015432331.1

6. Alanine-Sodium symporter
   L-Alanine [extracellular space] + Sodium [extracellular space] → L-Alanine [cytosol] + Sodium [cytosol]
   Genes: WP_015432254.1

7. L-asparate transport via proton symport (3 H)
   L-Aspartate [extracellular space] + 3 H+ [extracellular space] → L-Aspartate [cytosol] + 3 H+ [cytosol]
   Genes: WP_015431662.1 or WP_015431874.1

8. Butyrate transport via proton symport, reversible
   Butyrate (n-C4:0) [extracellular space] + H+ [extracellular space] ⇌ Butyrate (n-C4:0) [cytosol] + H+ [cytosol]
   Genes: WP_015432281.1

9. CO2 transporter via diffusion
   CO2 [extracellular space] ⇌ CO2 [cytosol]
   Genes: none (spontaneous)

10. Deoxyadenosine transport in via proton symport
   Deoxyadenosine [extracellular space] + H+ [extracellular space] → Deoxyadenosine [cytosol] + H+ [cytosol]
   Genes: WP_015433317.1

11. Deoxycytidine transport in via proton symport
   Deoxycytidine [extracellular space] + H+ [extracellular space] → Deoxycytidine [cytosol] + H+ [cytosol]
   Genes: WP_015433317.1

12. D lactate transport via proton symport
   H+ [extracellular space] + D-Lactate [extracellular space] ⇌ H+ [cytosol] + D-Lactate [cytosol]
   Genes: WP_015432720.1

13. Deoxyuridine transport in via proton symport
   Deoxyuridine [extracellular space] + H+ [extracellular space] → Deoxyuridine [cytosol] + H+ [cytosol]
   Genes: WP_015433317.1

14. Ethanolamine transport via diffusion  extracellular
   Ethanolamine [extracellular space] ⇌ Ethanolamine [cytosol]

15. Formate transport via diffusion
   Formate [extracellular space] ⇌ Formate [cytosol]
   Genes: WP_015432020.1

16. Fructose transport via PEP:Pyr PTS (f6p generating)
   Phosphoenolpyruvate [cytosol] + D-Fructose [extracellular space] → D-Fructose 6-phosphate [cytosol] + Pyruvate [cytosol]
   Genes: WP_015433360.1 and WP_015433361.1 and WP_015433383.1 and WP_015433384.1 and WP_025328913.1

17. Fumarate transport via proton symport (3 H)
   Fumarate [extracellular space] + 3 H+ [extracellular space] → Fumarate [cytosol] + 3 H+ [cytosol]
   Genes: WP_015431662.1 or WP_015431874.1

18. Glyceraldehyde facilitated diffusion
   D-Glyceraldehyde [extracellular space] ⇌ D-Glyceraldehyde [cytosol]
   Genes: WP_015433169.1

19. Glycolate transport via proton symport, reversible
   Glycolate [extracellular space] + H+ [extracellular space] ⇌ Glycolate [cytosol] + H+ [cytosol]
   Genes: WP_015432720.1

20. Glycerol transport via channel
   Glycerol [cytosol] ⇌ Glycerol [extracellular space]
   Genes: WP_015433169.1

21. H2O transport via diffusion
   H2O [extracellular space] ⇌ H2O [cytosol]
   Genes: WP_015433306.1 (can also be spontaneous)

22. H2St
   Hydrogen sulfide [extracellular space] ⇌ Hydrogen sulfide [cytosol]
   Genes: none (spontaneous)

23. L-idonate transport via proton symport, reversible, EC 3.6.3
   H+ [extracellular space] + L-Idonate [extracellular space] ⇌ H+ [cytosol] + L-Idonate [cytosol]
   Genes: WP_025267463.1

24. Potassium reversible transport  via proton symport
   H+ [extracellular space] + Potassium [extracellular space] → H+ [cytosol] + Potassium [cytosol]
   Genes: WP_015431745.1

25. L lactate reversible transport via proton symport
   H+ [extracellular space] + L-Lactate [extracellular space] ⇌ H+ [cytosol] + L-Lactate [cytosol]
   Genes: WP_015432720.1

26. Malate transport via proton symport (3 H)
   3 H+ [extracellular space] + L-Malate [extracellular space] → 3 H+ [cytosol] + L-Malate [cytosol]
   Genes: WP_015431662.1 or WP_015431874.1

27. Maltopentaose transport via ABC system
   ATP [cytosol] + H2O [cytosol] + Maltopentaose [extracellular space] → ADP [cytosol] + H+ [cytosol] + Maltopentaose [cytosol] + Phosphate [cytosol]
   Genes: WP_015431942.1 and WP_015431943.1 and WP_015431945.1 and WP_025267294.1 and WP_025328997.1

28. Maltotetraose transport via ABC system, EC 3.6.3
   ATP [cytosol] + H2O [cytosol] + Maltotetraose [extracellular space] → ADP [cytosol] + H+ [cytosol] + Maltotetraose [cytosol] + Phosphate [cytosol]
   Genes: WP_015431942.1 and WP_015431943.1 and WP_015431945.1 and WP_025267294.1 and WP_025328997.1

29. Sodium proton antiporter  HNA is 11
   Sodium [cytosol] + H+ [extracellular space] → H+ [cytosol] + Sodium [extracellular space]
   Genes: WP_015432353.1

30. Sodium proton antiporter (H:NA is 1.5)
   2 Sodium [cytosol] + 3 H+ [extracellular space] → 3 H+ [cytosol] + 2 Sodium [extracellular space]
   Genes: WP_015431960.1 or WP_015432371.1

31. Ammonia reversible transport
   Ammonium [extracellular space] ⇌ Ammonium [cytosol]
   Genes: none (spontaneous)

32. NMN transport via NMN glycohydrolase, EC 3.2.2.14
   H2O [cytosol] + NMN [extracellular space] → H+ [cytosol] + Nicotinamide [cytosol] + Alpha-D-Ribose 5-phosphate [cytosol]

33. O2 transport  diffusion
   O2 [extracellular space] ⇌ O2 [cytosol]
   Genes: none (spontaneous)

34. Phosphate reversible transport via symport
   H+ [extracellular space] + Phosphate [extracellular space] ⇌ H+ [cytosol] + Phosphate [cytosol]
   Genes: WP_015432047.1 or WP_015432179.1 or WP_025267111.1

35. Pantothenate sodium symporter
   Sodium [extracellular space] + (R)-Pantothenate [extracellular space] ⇌ Sodium [cytosol] + (R)-Pantothenate [cytosol]
   Genes: WP_015433320.1

36. Na+/Proline-L symporter
   Sodium [extracellular space] + L-Proline [extracellular space] → Sodium [cytosol] + L-Proline [cytosol]
   Genes: WP_015431498.1

37. Putrescine/ornithine antiporter
   Ornithine [cytosol] + Putrescine [extracellular space] ⇌ Putrescine [cytosol] + Ornithine [extracellular space]

38. Pyridoxine transport via diffusion
   Pyridoxine [extracellular space] ⇌ Pyridoxine [cytosol]

39. L-serine via sodium symport
   Sodium [extracellular space] + L-Serine [extracellular space] → Sodium [cytosol] + L-Serine [cytosol]
   Genes: WP_015432665.1

40. SO4t4 2
   2 Sodium [extracellular space] + Sulfate [extracellular space] → 2 Sodium [cytosol] + Sulfate [cytosol]
   Genes: WP_015431736.1

41. Spermidine transport out via proton antiport
   Spermidine [cytosol] + H+ [extracellular space] → H+ [cytosol] + Spermidine [extracellular space]
   Genes: WP_015431547.1

42. Succintate transport via proton symport (3 H)
   3 H+ [extracellular space] + Succinate [extracellular space] → 3 H+ [cytosol] + Succinate [cytosol]
   Genes: WP_015431662.1 or WP_015431874.1

43. L-threonine  via sodium symport
   Sodium [extracellular space] + L-Threonine [extracellular space] → Sodium [cytosol] + L-Threonine [cytosol]
   Genes: WP_015432665.1

44. Uracil transport via facilated diffusion
   Uracil [extracellular space] ⇌ Uracil [cytosol]
   Genes: WP_015433180.1

45. Urea transport via facilitate diffusion
   Urea [extracellular space] ⇌ Urea [cytosol]
   Genes: WP_015433169.1

46. Uridine transport in via proton symport
   H+ [extracellular space] + Uridine [extracellular space] → H+ [cytosol] + Uridine [cytosol]
   Genes: WP_015433317.1